Glyoxylate and dicarboxylate metabolism in Klebsiella indica

Class: Carbohydrate metabolism. Proteins placed by automatic annotation (unreviewed entries).

Member: 2-dehydro-3-deoxy-phosphogluconate aldolase (EC 4.1.2.14). Genes: FE839_14345 (A0A5R9LFR1)
  2-dehydro-3-deoxy-6-phospho-D-gluconate = D-glyceraldehyde 3-phosphate + pyruvate [RHEA:17089]
